Biosynthesis of unsaturated fatty acids - Marmota marmota marmota (Alpine marmot)
KEGG pathway mmma01040
Organism: Marmota marmota marmota (Alpine marmot) (Eukaryotes > Animals > Mammals > Rodents)
Projected from a reference pathway through KEGG orthologs, so not all of it need apply to this organism.
Class: Metabolism > Lipid metabolism

beta-Oxidation, peroxisome, VLCFA (module M00861, complete in this genome)
(1) (6Z,9Z,12Z,15Z,18Z,21Z)-Tetracosahexaenoyl-CoA => (2E,6Z,9Z,12Z,15Z,18Z,21Z)-Tetracosaheptaenoyl-CoA. (6Z,9Z,12Z,15Z,18Z,21Z)-Tetracosahexaenoyl-CoA + Oxygen <=> (2E,6Z,9Z,12Z,15Z,18Z,21Z)-Tetracosaheptaenoyl-CoA + Hydrogen peroxide (R07934, EC 1.3.3.6). Catalysed by acyl-CoA oxidase: Acox3 (107139104), Acox1 (107157863).
(2) (2E,6Z,9Z,12Z,15Z,18Z,21Z)-Tetracosaheptaenoyl-CoA => (3R,6Z,9Z,12Z,15Z,18Z,21Z)-3-Hydroxytetracosahexaenoyl-CoA. (3R,6Z,9Z,12Z,15Z,18Z,21Z)-3-Hydroxytetracosahexaenoyl-CoA <=> (2E,6Z,9Z,12Z,15Z,18Z,21Z)-Tetracosaheptaenoyl-CoA + H2O (R07935, EC 4.2.1.119). Catalysed by (3R)-3-hydroxyacyl-CoA dehydrogenase / 3a,7a,12a-trihydroxy-5b-cholest-24-enoyl-CoA hydratase / enoyl-CoA hydratase 2: Hsd17b4 (107144783).
(3) (3R,6Z,9Z,12Z,15Z,18Z,21Z)-3-Hydroxytetracosahexaenoyl-CoA => (6Z,9Z,12Z,15Z,18Z,21Z)-3-Oxotetracosahexaenoyl-CoA. (3R,6Z,9Z,12Z,15Z,18Z,21Z)-3-Hydroxytetracosahexaenoyl-CoA + NAD+ <=> (6Z,9Z,12Z,15Z,18Z,21Z)-3-Oxotetracosahexaenoyl-CoA + NADH + H+ (R07936, EC 1.1.1.-). Catalysed by (3R)-3-hydroxyacyl-CoA dehydrogenase / 3a,7a,12a-trihydroxy-5b-cholest-24-enoyl-CoA hydratase / enoyl-CoA hydratase 2: Hsd17b4.
(4) (6Z,9Z,12Z,15Z,18Z,21Z)-3-Oxotetracosahexaenoyl-CoA => (4Z,7Z,10Z,13Z,16Z,19Z)-Docosahexaenoyl-CoA. (4Z,7Z,10Z,13Z,16Z,19Z)-Docosahexaenoyl-CoA + Acetyl-CoA <=> CoA + (6Z,9Z,12Z,15Z,18Z,21Z)-3-Oxotetracosahexaenoyl-CoA (R07937, EC 2.3.1.16, 2.3.1.176). Catalysed by acetyl-CoA acyltransferase 1: 107145494, 107145495, 107145499; sterol carrier protein 2: Scp2 (107141757).
(5) New starting compound: (6Z,9Z,12Z,15Z,18Z)-Tetracosapentaenoyl-CoA => (2E,6Z,9Z,12Z,15Z,18Z)-Tetracosahexaenoyl-CoA. (6Z,9Z,12Z,15Z,18Z)-Tetracosapentaenoyl-CoA + Oxygen <=> (2E,6Z,9Z,12Z,15Z,18Z)-Tetracosahexaenoyl-CoA + Hydrogen peroxide (R07950, EC 1.3.3.6). Catalysed by acyl-CoA oxidase: Acox3, Acox1.
(6) (2E,6Z,9Z,12Z,15Z,18Z)-Tetracosahexaenoyl-CoA => (3R,6Z,9Z,12Z,15Z,18Z)-3-Hydroxytetracosapentaenoyl-CoA. (3R,6Z,9Z,12Z,15Z,18Z)-3-Hydroxytetracosapentaenoyl-CoA <=> (2E,6Z,9Z,12Z,15Z,18Z)-Tetracosahexaenoyl-CoA + H2O (R07951, EC 4.2.1.119). Catalysed by (3R)-3-hydroxyacyl-CoA dehydrogenase / 3a,7a,12a-trihydroxy-5b-cholest-24-enoyl-CoA hydratase / enoyl-CoA hydratase 2: Hsd17b4.
(7) (3R,6Z,9Z,12Z,15Z,18Z)-3-Hydroxytetracosapentaenoyl-CoA => (6Z,9Z,12Z,15Z,18Z)-3-Oxotetracosapentaenoyl-CoA. (3R,6Z,9Z,12Z,15Z,18Z)-3-Hydroxytetracosapentaenoyl-CoA + NAD+ <=> (6Z,9Z,12Z,15Z,18Z)-3-Oxotetracosapentaenoyl-CoA + NADH + H+ (R07952, EC 1.1.1.-). Catalysed by (3R)-3-hydroxyacyl-CoA dehydrogenase / 3a,7a,12a-trihydroxy-5b-cholest-24-enoyl-CoA hydratase / enoyl-CoA hydratase 2: Hsd17b4.
(8) (6Z,9Z,12Z,15Z,18Z)-3-Oxotetracosapentaenoyl-CoA => (4Z,7Z,10Z,13Z,16Z)-Docosapentaenoyl-CoA. (4Z,7Z,10Z,13Z,16Z)-Docosapentaenoyl-CoA + Acetyl-CoA <=> CoA + (6Z,9Z,12Z,15Z,18Z)-3-Oxotetracosapentaenoyl-CoA (R07953, EC 2.3.1.16, 2.3.1.176). Catalysed by acetyl-CoA acyltransferase 1: 107145494, 107145495, 107145499; sterol carrier protein 2: Scp2.

Further reactions
  (4Z,7Z,10Z,13Z,16Z,19Z)-Docosahexaenoyl-CoA => (4Z,7Z,10Z,13Z,16Z,19Z)-Docosahexaenoic acid. (4Z,7Z,10Z,13Z,16Z,19Z)-Docosahexaenoyl-CoA + H2O <=> CoA + (4Z,7Z,10Z,13Z,16Z,19Z)-Docosahexaenoic acid (R08180, EC 3.1.2.2). Catalysed by acyl-coenzyme A thioesterase 1/2/4: 107144481, 107144493, 107148947.
  Palmitoyl-CoA => Hexadecanoic acid. Palmitoyl-CoA + H2O <=> CoA + Hexadecanoic acid (R01274, EC 3.1.2.2). Catalysed by acyl-coenzyme A thioesterase 1/2/4: 107144481, 107144493, 107148947; acyl-coenzyme A thioesterase 7: Acot7 (107155554), 107159506.
  Palmitoyl-CoA => 3-Oxostearoyl-CoA + CO2 + CoA. Malonyl-CoA + Palmitoyl-CoA <=> 3-Oxostearoyl-CoA + CoA + CO2 (R07758, EC 2.3.1.199). Catalysed by elongation of very long chain fatty acids protein 6: Elovl6 (107141174).
  3-Oxostearoyl-CoA + NADPH + H+ => NADP+ + 3-Hydroxyoctadecanoyl-CoA. 3-Oxostearoyl-CoA + NADPH + H+ <=> 3-Hydroxyoctadecanoyl-CoA + NADP+ (R07759, EC 1.1.1.330). Catalysed by 17beta-estradiol 17-dehydrogenase / very-long-chain 3-oxoacyl-CoA reductase: Hsd17b12 (107135771).
  3-Hydroxyoctadecanoyl-CoA => (2E)-Octadecenoyl-CoA. 3-Hydroxyoctadecanoyl-CoA <=> (2E)-Octadecenoyl-CoA + H2O (R07760, EC 4.2.1.134). Catalysed by very-long-chain (3R)-3-hydroxyacyl-CoA dehydratase: Hacd3 (107138007), Hacd1 (107140223), Hacd2 (107143105), Hacd4 (107156493).
  NADPH + H+ + (2E)-Octadecenoyl-CoA => Stearoyl-CoA. (2E)-Octadecenoyl-CoA + NADPH + H+ <=> Stearoyl-CoA + NADP+ (R07761, EC 1.3.1.93). Catalysed by very-long-chain enoyl-CoA reductase: Tecr (107145271).
  Stearoyl-CoA => Oleoyl-CoA. Stearoyl-CoA + 2 Ferrocytochrome b5 + Oxygen + 2 H+ <=> Oleoyl-CoA + 2 Ferricytochrome b5 + 2 H2O (R02222, EC 1.14.19.1). Catalysed by stearoyl-CoA desaturase (Delta-9 desaturase): 107149798, 107149799, 107149800, 107149801, 107149944, Scd5 (107153622).
  Oleoyl-CoA => (9Z)-Octadecenoic acid. Oleoyl-CoA + H2O <=> CoA + (9Z)-Octadecenoic acid (R08176, EC 3.1.2.2). Catalysed by acyl-coenzyme A thioesterase 1/2/4: 107144481, 107144493, 107148947; acyl-coenzyme A thioesterase 7: Acot7, 107159506.
  Linoleoyl-CoA => gamma-Linolenoyl-CoA. Linoleoyl-CoA + 2 Ferrocytochrome b5 + Oxygen + 2 H+ <=> gamma-Linolenoyl-CoA + 2 Ferricytochrome b5 + 2 H2O (R03814, EC 1.14.19.3). Catalysed by acyl-CoA 6-desaturase (Delta-6 desaturase): Fads2 (107160135).
  gamma-Linolenoyl-CoA => (6Z,9Z,12Z)-Octadecatrienoic acid. gamma-Linolenoyl-CoA + H2O <=> CoA + (6Z,9Z,12Z)-Octadecatrienoic acid (R08181, EC 3.1.2.2). Catalysed by acyl-coenzyme A thioesterase 1/2/4: 107144481, 107144493, 107148947; acyl-coenzyme A thioesterase 7: Acot7, 107159506.
  Linoleoyl-CoA => Linoleate. Linoleoyl-CoA + H2O <=> CoA + Linoleate (R08177, EC 3.1.2.2). Catalysed by acyl-coenzyme A thioesterase 1/2/4: 107144481, 107144493, 107148947; acyl-coenzyme A thioesterase 7: Acot7, 107159506.
  (9Z,12Z,15Z)-Octadecatrienoyl-CoA => (6Z,9Z,12Z,15Z)-Octadecatetraenoyl-CoA. (9Z,12Z,15Z)-Octadecatrienoyl-CoA + 2 Ferrocytochrome b5 + Oxygen + 2 H+ <=> (6Z,9Z,12Z,15Z)-Octadecatetraenoyl-CoA + 2 Ferricytochrome b5 + 2 H2O (R07933, EC 1.14.19.3). Catalysed by acyl-CoA 6-desaturase (Delta-6 desaturase): Fads2.
  (9Z,12Z,15Z)-Octadecatrienoyl-CoA => (9Z,12Z,15Z)-Octadecatrienoic acid. (9Z,12Z,15Z)-Octadecatrienoyl-CoA + H2O <=> CoA + (9Z,12Z,15Z)-Octadecatrienoic acid (R08178, EC 3.1.2.2). Catalysed by acyl-coenzyme A thioesterase 1/2/4: 107144481, 107144493, 107148947; acyl-coenzyme A thioesterase 7: Acot7, 107159506.
  Oleoyl-CoA => (6Z,9Z)-Octadecadienoyl-CoA. Oleoyl-CoA + 2 Ferrocytochrome b5 + Oxygen + 2 H+ <=> (6Z,9Z)-Octadecadienoyl-CoA + 2 Ferricytochrome b5 + 2 H2O (R12167, EC 1.14.19.3). Catalysed by acyl-CoA 6-desaturase (Delta-6 desaturase): Fads2.
  Stearoyl-CoA => Octadecanoic acid. Stearoyl-CoA + H2O <=> CoA + Octadecanoic acid (R08174, EC 3.1.2.2). Catalysed by acyl-coenzyme A thioesterase 1/2/4: 107144481, 107144493, 107148947; acyl-coenzyme A thioesterase 7: Acot7, 107159506.
  Eicosanoyl-CoA => Icosanoic acid. Eicosanoyl-CoA + H2O <=> CoA + Icosanoic acid (R08175, EC 3.1.2.2). Catalysed by acyl-coenzyme A thioesterase 1/2/4: 107144481, 107144493, 107148947.
  (9Z,12Z,15Z,18Z,21Z)-Tetracosapentaenoyl-CoA => (6Z,9Z,12Z,15Z,18Z,21Z)-Tetracosahexaenoyl-CoA. (9Z,12Z,15Z,18Z,21Z)-Tetracosapentaenoyl-CoA + 2 Ferrocytochrome b5 + Oxygen + 2 H+ <=> (6Z,9Z,12Z,15Z,18Z,21Z)-Tetracosahexaenoyl-CoA + 2 Ferricytochrome b5 + 2 H2O (R11110, EC 1.14.19.3). Catalysed by acyl-CoA 6-desaturase (Delta-6 desaturase): Fads2.
  (9Z,12Z,15Z,18Z)-Tetracosatetraenoyl-CoA => (6Z,9Z,12Z,15Z,18Z)-Tetracosapentaenoyl-CoA. (9Z,12Z,15Z,18Z)-Tetracosatetraenoyl-CoA + 2 Ferrocytochrome b5 + Oxygen + 2 H+ <=> (6Z,9Z,12Z,15Z,18Z)-Tetracosapentaenoyl-CoA + 2 Ferricytochrome b5 + 2 H2O (R11111, EC 1.14.19.3). Catalysed by acyl-CoA 6-desaturase (Delta-6 desaturase): Fads2.
  Icosenoyl-CoA => (8Z,11Z)-Icosadienoyl-CoA. Icosenoyl-CoA + 2 Ferrocytochrome b5 + Oxygen + 2 H+ <=> (8Z,11Z)-Icosadienoyl-CoA + 2 Ferricytochrome b5 + 2 H2O (R12168, EC 1.14.19.3). Catalysed by acyl-CoA 6-desaturase (Delta-6 desaturase): Fads2.
  (8Z,11Z)-Icosadienoyl-CoA => (5Z,8Z,11Z)-Icosatrienoyl-CoA. (8Z,11Z)-Icosadienoyl-CoA + 2 Ferrocytochrome b5 + Oxygen + 2 H+ <=> (5Z,8Z,11Z)-Icosatrienoyl-CoA + 2 Ferricytochrome b5 + 2 H2O (R12169, EC 1.14.19.44). Catalysed by acyl-CoA (8-3)-desaturase (Delta-5 desaturase): Fads1 (107135906).
  (11Z,14Z,17Z)-Icosatrienoyl-CoA => (8Z,11Z,14Z,17Z)-Icosatetraenoyl-CoA. (11Z,14Z,17Z)-Icosatrienoyl-CoA + 2 Ferrocytochrome b5 + Oxygen + 2 H+ <=> (8Z,11Z,14Z,17Z)-Icosatetraenoyl-CoA + 2 Ferricytochrome b5 + 2 H2O (R12170, EC 1.14.19.3). Catalysed by acyl-CoA 6-desaturase (Delta-6 desaturase): Fads2.
  (8Z,11Z,14Z,17Z)-Icosatetraenoyl-CoA => (5Z,8Z,11Z,14Z,17Z)-Icosapentaenoyl-CoA. (8Z,11Z,14Z,17Z)-Icosatetraenoyl-CoA + 2 Ferrocytochrome b5 + Oxygen + 2 H+ <=> (5Z,8Z,11Z,14Z,17Z)-Icosapentaenoyl-CoA + 2 Ferricytochrome b5 + 2 H2O (R11060, EC 1.14.19.44). Catalysed by acyl-CoA (8-3)-desaturase (Delta-5 desaturase): Fads1.
  (5Z,8Z,11Z,14Z,17Z)-Icosapentaenoyl-CoA => (5Z,8Z,11Z,14Z,17Z)-Icosapentaenoic acid. (5Z,8Z,11Z,14Z,17Z)-Icosapentaenoyl-CoA + H2O <=> CoA + (5Z,8Z,11Z,14Z,17Z)-Icosapentaenoic acid (R08179, EC 3.1.2.2). Catalysed by acyl-coenzyme A thioesterase 1/2/4: 107144481, 107144493, 107148947.
  (11Z,14Z)-Icosadienoyl-CoA => 8,11,14-Eicosatrienoyl-CoA. (11Z,14Z)-Icosadienoyl-CoA + 2 Ferrocytochrome b5 + Oxygen + 2 H+ <=> 8,11,14-Eicosatrienoyl-CoA + 2 Ferricytochrome b5 + 2 H2O (R12171, EC 1.14.19.3). Catalysed by acyl-CoA 6-desaturase (Delta-6 desaturase): Fads2.
  8,11,14-Eicosatrienoyl-CoA => Dihomo-gamma-linolenate. 8,11,14-Eicosatrienoyl-CoA + H2O <=> CoA + Dihomo-gamma-linolenate (R08182, EC 3.1.2.2). Catalysed by acyl-coenzyme A thioesterase 1/2/4: 107144481, 107144493, 107148947.
  8,11,14-Eicosatrienoyl-CoA => Arachidonyl-CoA. 8,11,14-Eicosatrienoyl-CoA + 2 Ferrocytochrome b5 + Oxygen + 2 H+ <=> Arachidonyl-CoA + 2 Ferricytochrome b5 + 2 H2O (R11059, EC 1.14.19.44). Catalysed by acyl-CoA (8-3)-desaturase (Delta-5 desaturase): Fads1.
  Arachidonyl-CoA => Arachidonate. Arachidonyl-CoA + H2O <=> CoA + Arachidonate (R08183, EC 3.1.2.2). Catalysed by acyl-coenzyme A thioesterase 1/2/4: 107144481, 107144493, 107148947.
  Palmitoyl-CoA => Sapienoyl-CoA. Palmitoyl-CoA + 2 Ferrocytochrome b5 + Oxygen + 2 H+ <=> Sapienoyl-CoA + 2 Ferricytochrome b5 + 2 H2O (R12172, EC 1.14.19.3). Catalysed by acyl-CoA 6-desaturase (Delta-6 desaturase): Fads2.
  Palmitoyl-CoA => Palmitoleoyl-CoA. Palmitoyl-CoA + 2 Ferrocytochrome b5 + Oxygen + 2 H+ <=> Palmitoleoyl-CoA + 2 Ferricytochrome b5 + 2 H2O (R12173, EC 1.14.19.1). Catalysed by stearoyl-CoA desaturase (Delta-9 desaturase): 107149798, 107149799, 107149800, 107149801, 107149944, Scd5.

Other genes on the map
  Baat (107147751): bile acid-CoA:amino acid N-acyltransferase [K00659; EC 2.3.1.65, 3.1.2.27, 3.1.2.2]
  107147755: LOW QUALITY PROTEIN: acyl-coenzyme A amino acid N-acyltransferase 2-like [K00659; EC 2.3.1.65, 3.1.2.27, 3.1.2.2]
  107140745: elongation of very long chain fatty acids protein 2-like [K10205; EC 2.3.1.199]
  Elovl2 (107149247): elongation of very long chain fatty acids protein 2 isoform X2 [K10205; EC 2.3.1.199]
  Elovl5 (107144007): elongation of very long chain fatty acids protein 5 [K10244; EC 2.3.1.199]
  Elovl1 (107141864): elongation of very long chain fatty acids protein 1 isoform X1 [K10247; EC 2.3.1.199]
  Elovl3 (107149995): elongation of very long chain fatty acids protein 3 [K10248; EC 2.3.1.199]
  Elovl4 (107153385): elongation of very long chain fatty acids protein 4 [K10249; EC 2.3.1.199]
  Elovl7 (107151869): elongation of very long chain fatty acids protein 7 isoform X1 [K10250; EC 2.3.1.199]

Modules complete in this genome
  Fatty acid elongation in endoplasmic reticulum (M00415)
  beta-Oxidation, peroxisome, VLCFA (M00861)
